Cellular respiration > oxidative phosphorylation > NADH dehydrogenase complex > non-core modules > alpha subcomplex > component NDUFA7
Tripterygium wilfordii, MapMan bin assignment (PLAZA 5.0)

Identifier: 2.4.1.4.1.6
Parent bin: Cellular respiration > oxidative phosphorylation > NADH dehydrogenase complex > non-core modules > alpha subcomplex

Genes assigned to this bin (1):
- TWI81G0357
